L-methionine biosynthesis via de novo pathway in Mycobacterium simulans

Class: Amino-acid biosynthesis. Proteins placed by automatic annotation (unreviewed entries).

Sub-pathway: L-homocysteine from O-succinyl-L-homoserine
Step 1 of 1. Genes: metZ (MSIMFB_00590, A0A7Z7II06)
  O-succinyl-L-homoserine + hydrogen sulfide = L-homocysteine + succinate [RHEA:27826]

Sub-pathway: L-homoserine from L-aspartate
Step 1 of 3: aspartate kinase (EC 2.7.2.4). Genes: ask (MSIMFB_05320, A0A7Z7ISS1)
  L-aspartate + ATP = 4-phospho-L-aspartate + ADP [RHEA:23776]
Step 2 of 3: aspartate-semialdehyde dehydrogenase (EC 1.2.1.11). Genes: asd (MSIMFB_05319, A0A7Z7IQ88)
  L-aspartate 4-semialdehyde + phosphate + NADP(+) = 4-phospho-L-aspartate + NADPH + H(+) [RHEA:24284]
Step 3 of 3: homoserine dehydrogenase (EC 1.1.1.3). Genes: hom (MSIMFB_03995, A0A7Z7NB40)
  L-homoserine + NAD(+) = L-aspartate 4-semialdehyde + NADH + H(+) [RHEA:15757]
  L-homoserine + NADP(+) = L-aspartate 4-semialdehyde + NADPH + H(+) [RHEA:15761]

Sub-pathway: L-methionine from L-homocysteine (MetE route)
Step 1 of 1: 5-methyltetrahydropteroyltriglutamate--homocysteine S-methyltransferase (EC 2.1.1.14). Genes: metE (MSIMFB_04129, A0A7Z7IQH0)
  5-methyltetrahydropteroyltri-L-glutamate + L-homocysteine = tetrahydropteroyltri-L-glutamate + L-methionine [RHEA:21196]

Sub-pathway: L-methionine from L-homocysteine (MetH route)
Step 1 of 1: methionine synthase (EC 2.1.1.13). Genes: metH (MSIMFB_03302, A0A7Z7ILK4)
  (6S)-5-methyl-5,6,7,8-tetrahydrofolate + L-homocysteine = (6S)-5,6,7,8-tetrahydrofolate + L-methionine [RHEA:11172]

Sub-pathway: O-acetyl-L-homoserine from L-homoserine
Step 1 of 1: homoserine O-acetyltransferase (EC 2.3.1.31). Genes: metX (MSIMFB_01156, A0A7Z7N9B8)
  L-homoserine + acetyl-CoA = O-acetyl-L-homoserine + CoA [RHEA:13701]
